Organism: Brachypodium distachyon
Source: PlantRegMap
Method: promoter motif matches that lie in conserved elements or pass the FunTFBS conservation filter

Targets with a functional binding site (FunTFBS) (2):
Bradi1g35370, Bradi3g59542

Targets with a motif in a conserved element (14):
Bradi1g55720, Bradi1g60237, Bradi1g64920, Bradi1g69530, Bradi2g04266, Bradi2g08702, Bradi2g45102, Bradi2g45470, Bradi2g51463, Bradi2g62020, Bradi3g13945, Bradi3g44620, Bradi3g57300, Bradi4g30600

Regulon: Bradi3g06472 targets
